# Phytohormone action > brassinosteroid > perception and signal transduction > receptor complex > receptor kinase inhibitor (BKI)

Organism: Trifolium pratense
Source: MapMan bin assignment (PLAZA 5.0)

Genes assigned to this bin (2):
- TPR.G17544
- TPR.G28115

Identifier: 11.3.2.1.3
Parent bin: Phytohormone action > brassinosteroid > perception and signal transduction > receptor complex
